Phenylalanine metabolism in Aliivibrio sp.
Subsystem of Aliivibrio_sp__A17_bc61__testmultiplegenomes_RAST_fbamodel_SEED_model (TheMEMOLab/SalmonMicrobialGenomeAtlas_SMGA), a genome-scale metabolic model of Aliivibrio sp.. It holds 4 reactions and 11 genes.
The model file names no subsystems; reactions are grouped by the subsystem or pathway that their identifiers have in BiGG, VMH, KEGG or MetaCyc, so a group may be only a fragment of its pathway.

1. acetaldehyde:NAD+ oxidoreductase (CoA-acetylating), EC 1.2.1.10
   NAD + CoA + Acetaldehyde <-> NADH + Acetyl-CoA + H+  (cytosol_0)
   Genes: (Aliivibrio_sp._A17_bc61__testmultiplegenomes.RAST.CDS.2762 or Aliivibrio_sp._A17_bc61__testmultiplegenomes.RAST.CDS.2765 or Aliivibrio_sp._A17_bc61__testmultiplegenomes.RAST.CDS.877 or Aliivibrio_sp._A17_bc61__testmultiplegenomes.RAST.CDS.591) or Aliivibrio_sp._A17_bc61__testmultiplegenomes.RAST.CDS.591

2. (S)-3-hydroxyacyl-CoA:NAD+ oxidoreductase, EC 1.1.1.157, 1.1.1.35
   NAD + 4 H+ + (3S)-3-Hydroxyadipyl-CoA <-> NADH + 3-Oxoadipyl-CoA  (cytosol_0)
   Genes: Aliivibrio_sp._A17_bc61__testmultiplegenomes.RAST.CDS.1579 or Aliivibrio_sp._A17_bc61__testmultiplegenomes.RAST.CDS.2343 or Aliivibrio_sp._A17_bc61__testmultiplegenomes.RAST.CDS.1580

3. 2-oxopent-4-enoate hydratase, EC 4.2.1.80
   H2O + Oxopent-4-enoate -> 4-Hydroxy-2-oxovalerate  (cytosol_0)
   Genes: Aliivibrio_sp._A17_bc61__testmultiplegenomes.RAST.CDS.740

4. L-Phenylalanine:2-oxoglutarate aminotransferase, EC 2.6.1.1, 2.6.1.5, 2.6.1.57
   2-Oxoglutarate + L-Phenylalanine <-> L-Glutamate + Phenylpyruvate  (cytosol_0)
   Genes: Aliivibrio_sp._A17_bc61__testmultiplegenomes.RAST.CDS.699 or (Aliivibrio_sp._A17_bc61__testmultiplegenomes.RAST.CDS.1221 or Aliivibrio_sp._A17_bc61__testmultiplegenomes.RAST.CDS.3183)

Genes: Aliivibrio_sp._A17_bc61__testmultiplegenomes.RAST.CDS.2762, Aliivibrio_sp._A17_bc61__testmultiplegenomes.RAST.CDS.2765, Aliivibrio_sp._A17_bc61__testmultiplegenomes.RAST.CDS.877, Aliivibrio_sp._A17_bc61__testmultiplegenomes.RAST.CDS.591, Aliivibrio_sp._A17_bc61__testmultiplegenomes.RAST.CDS.1579, Aliivibrio_sp._A17_bc61__testmultiplegenomes.RAST.CDS.2343, Aliivibrio_sp._A17_bc61__testmultiplegenomes.RAST.CDS.1580, Aliivibrio_sp._A17_bc61__testmultiplegenomes.RAST.CDS.740, Aliivibrio_sp._A17_bc61__testmultiplegenomes.RAST.CDS.699, Aliivibrio_sp._A17_bc61__testmultiplegenomes.RAST.CDS.1221, Aliivibrio_sp._A17_bc61__testmultiplegenomes.RAST.CDS.3183